Organism: Capsella rubella
Source: PlantRegMap
Method: promoter motif matches that lie in conserved elements or pass the FunTFBS conservation filter

Targets with a functional binding site (FunTFBS) (398):
Carubv10000086m.g, Carubv10000170m.g, Carubv10000181m.g, Carubv10000332m.g, Carubv10000388m.g, Carubv10000393m.g, Carubv10000458m.g, Carubv10000481m.g, Carubv10000580m.g, Carubv10000689m.g, Carubv10000823m.g, Carubv10000997m.g, Carubv10001024m.g, Carubv10001090m.g, Carubv10001278m.g, Carubv10001538m.g, Carubv10001585m.g, Carubv10001638m.g, Carubv10001655m.g, Carubv10001670m.g, Carubv10001715m.g, Carubv10001747m.g, Carubv10001762m.g, Carubv10001820m.g, Carubv10001831m.g,
Carubv10002020m.g, Carubv10002027m.g, Carubv10002136m.g, Carubv10002142m.g, Carubv10002297m.g, Carubv10002620m.g, Carubv10002774m.g, Carubv10002828m.g, Carubv10002918m.g, Carubv10002941m.g, Carubv10003064m.g, Carubv10003162m.g, Carubv10003353m.g, Carubv10003383m.g, Carubv10003475m.g, Carubv10003752m.g, Carubv10003791m.g, Carubv10003828m.g, Carubv10003876m.g, Carubv10003879m.g, Carubv10003882m.g, Carubv10003970m.g, Carubv10004017m.g, Carubv10004122m.g, Carubv10004134m.g,
Carubv10004238m.g, Carubv10004311m.g, Carubv10004360m.g, Carubv10004361m.g, Carubv10004368m.g, Carubv10004652m.g, Carubv10004686m.g, Carubv10004719m.g, Carubv10004990m.g, Carubv10005082m.g, Carubv10005143m.g, Carubv10005241m.g, Carubv10005332m.g, Carubv10005371m.g, Carubv10005475m.g, Carubv10005556m.g, Carubv10005699m.g, Carubv10005759m.g, Carubv10005809m.g, Carubv10005862m.g, Carubv10005925m.g, Carubv10005953m.g, Carubv10005959m.g, Carubv10005980m.g, Carubv10005987m.g,
Carubv10006021m.g, Carubv10006060m.g, Carubv10006078m.g, Carubv10006130m.g, Carubv10006185m.g, Carubv10006206m.g, Carubv10006487m.g, Carubv10006575m.g, Carubv10006639m.g, Carubv10006700m.g, Carubv10006719m.g, Carubv10006905m.g, Carubv10007021m.g, Carubv10007028m.g, Carubv10007148m.g, Carubv10007329m.g, Carubv10007511m.g, Carubv10007691m.g, Carubv10007713m.g, Carubv10008088m.g, Carubv10008122m.g, Carubv10008222m.g, Carubv10008303m.g, Carubv10008449m.g, Carubv10008456m.g,
Carubv10008460m.g, Carubv10008649m.g, Carubv10008713m.g, Carubv10008744m.g, Carubv10008849m.g, Carubv10009058m.g, Carubv10009063m.g, Carubv10009211m.g, Carubv10009249m.g, Carubv10009323m.g, Carubv10009341m.g, Carubv10009421m.g, Carubv10009438m.g, Carubv10009444m.g, Carubv10009454m.g, Carubv10009515m.g, Carubv10009551m.g, Carubv10009723m.g, Carubv10009826m.g, Carubv10009920m.g, Carubv10009971m.g, Carubv10009998m.g, Carubv10009999m.g, Carubv10010232m.g, Carubv10010351m.g,
Carubv10010540m.g, Carubv10010559m.g, Carubv10010570m.g, Carubv10010588m.g, Carubv10010595m.g, Carubv10010610m.g, Carubv10010791m.g, Carubv10010811m.g, Carubv10010850m.g, Carubv10010881m.g, Carubv10010915m.g, Carubv10010920m.g, Carubv10011017m.g, Carubv10011055m.g, Carubv10011115m.g, Carubv10011124m.g, Carubv10011173m.g, Carubv10011226m.g, Carubv10011251m.g, Carubv10011298m.g, Carubv10011371m.g, Carubv10011417m.g, Carubv10011594m.g, Carubv10011722m.g, Carubv10011730m.g,
Carubv10011796m.g, Carubv10011879m.g, Carubv10011944m.g, Carubv10011950m.g, Carubv10011999m.g, Carubv10012025m.g, Carubv10012133m.g, Carubv10012275m.g, Carubv10012315m.g, Carubv10012349m.g, Carubv10012377m.g, Carubv10012421m.g, Carubv10012456m.g, Carubv10012464m.g, Carubv10012470m.g, Carubv10012627m.g, Carubv10012722m.g, Carubv10012725m.g, Carubv10012759m.g, Carubv10013026m.g, Carubv10013044m.g, Carubv10013173m.g, Carubv10013183m.g, Carubv10013218m.g, Carubv10013230m.g,
Carubv10013252m.g, Carubv10013294m.g, Carubv10013329m.g, Carubv10013346m.g, Carubv10013539m.g, Carubv10013641m.g, Carubv10013711m.g, Carubv10013780m.g, Carubv10013834m.g, Carubv10013894m.g, Carubv10013982m.g, Carubv10014015m.g, Carubv10014090m.g, Carubv10014258m.g, Carubv10014259m.g, Carubv10014320m.g, Carubv10014325m.g, Carubv10014571m.g, Carubv10014646m.g, Carubv10014741m.g, Carubv10014768m.g, Carubv10014846m.g, Carubv10014927m.g, Carubv10014966m.g, Carubv10015056m.g,
Carubv10015081m.g, Carubv10015088m.g, Carubv10015134m.g, Carubv10015212m.g, Carubv10015224m.g, Carubv10015230m.g, Carubv10015237m.g, Carubv10015292m.g, Carubv10015321m.g, Carubv10015333m.g, Carubv10015363m.g, Carubv10015392m.g, Carubv10015444m.g, Carubv10015450m.g, Carubv10015463m.g, Carubv10015559m.g, Carubv10015646m.g, Carubv10015744m.g, Carubv10015752m.g, Carubv10015788m.g, Carubv10015843m.g, Carubv10015899m.g, Carubv10015991m.g, Carubv10016049m.g, Carubv10016113m.g,
Carubv10016141m.g, Carubv10016325m.g, Carubv10016376m.g, Carubv10016474m.g, Carubv10016479m.g, Carubv10016512m.g, Carubv10016663m.g, Carubv10016664m.g, Carubv10016909m.g, Carubv10017033m.g, Carubv10017083m.g, Carubv10017109m.g, Carubv10017118m.g, Carubv10017440m.g, Carubv10017448m.g, Carubv10017487m.g, Carubv10017542m.g, Carubv10017617m.g, Carubv10017645m.g, Carubv10017720m.g, Carubv10017766m.g, Carubv10017990m.g, Carubv10018004m.g, Carubv10018118m.g, Carubv10018144m.g,
Carubv10018275m.g, Carubv10018295m.g, Carubv10018334m.g, Carubv10018397m.g, Carubv10018417m.g, Carubv10018456m.g, Carubv10018531m.g, Carubv10018572m.g, Carubv10018618m.g, Carubv10018670m.g, Carubv10018843m.g, Carubv10018887m.g, Carubv10018930m.g, Carubv10018986m.g, Carubv10019011m.g, Carubv10019062m.g, Carubv10019135m.g, Carubv10019137m.g, Carubv10019138m.g, Carubv10019163m.g, Carubv10019195m.g, Carubv10019213m.g, Carubv10019265m.g, Carubv10019323m.g, Carubv10019401m.g,
Carubv10019418m.g, Carubv10019440m.g, Carubv10019490m.g, Carubv10019533m.g, Carubv10019553m.g, Carubv10019710m.g, Carubv10019758m.g, Carubv10019795m.g, Carubv10019902m.g, Carubv10020105m.g, Carubv10020409m.g, Carubv10020483m.g, Carubv10020518m.g, Carubv10020588m.g, Carubv10020987m.g, Carubv10021058m.g, Carubv10021099m.g, Carubv10021223m.g, Carubv10021262m.g, Carubv10021439m.g, Carubv10021491m.g, Carubv10021495m.g, Carubv10021569m.g, Carubv10021648m.g, Carubv10021686m.g,
Carubv10022001m.g, Carubv10022005m.g, Carubv10022083m.g, Carubv10022096m.g, Carubv10022126m.g, Carubv10022243m.g, Carubv10022346m.g, Carubv10022410m.g, Carubv10022428m.g, Carubv10022530m.g, Carubv10022545m.g, Carubv10022579m.g, Carubv10022613m.g, Carubv10022652m.g, Carubv10022801m.g, Carubv10022810m.g, Carubv10022827m.g, Carubv10022946m.g, Carubv10023022m.g, Carubv10023042m.g, Carubv10023220m.g, Carubv10023433m.g, Carubv10023524m.g, Carubv10023591m.g, Carubv10023683m.g,
Carubv10023771m.g, Carubv10023943m.g, Carubv10023965m.g, Carubv10024076m.g, Carubv10024094m.g, Carubv10024101m.g, Carubv10024140m.g, Carubv10024142m.g, Carubv10024250m.g, Carubv10024396m.g, Carubv10024417m.g, Carubv10024500m.g, Carubv10024603m.g, Carubv10024890m.g, Carubv10025047m.g, Carubv10025171m.g, Carubv10025183m.g, Carubv10025189m.g, Carubv10025204m.g, Carubv10025210m.g, Carubv10025217m.g, Carubv10025307m.g, Carubv10025418m.g, Carubv10025461m.g, Carubv10025496m.g,
Carubv10025569m.g, Carubv10025654m.g, Carubv10025734m.g, Carubv10025753m.g, Carubv10025790m.g, Carubv10025866m.g, Carubv10025883m.g, Carubv10025945m.g, Carubv10025975m.g, Carubv10026122m.g, Carubv10026249m.g, Carubv10026271m.g, Carubv10026284m.g, Carubv10026370m.g, Carubv10026444m.g, Carubv10026604m.g, Carubv10026708m.g, Carubv10026733m.g, Carubv10026815m.g, Carubv10026886m.g, Carubv10026939m.g, Carubv10026960m.g, Carubv10027179m.g, Carubv10027189m.g, Carubv10027219m.g,
Carubv10027279m.g, Carubv10027353m.g, Carubv10027533m.g, Carubv10027640m.g, Carubv10027772m.g, Carubv10027871m.g, Carubv10027879m.g, Carubv10027922m.g, Carubv10027943m.g, Carubv10028063m.g, Carubv10028180m.g, Carubv10028215m.g, Carubv10028261m.g, Carubv10028318m.g, Carubv10028321m.g, Carubv10028340m.g, Carubv10028359m.g, Carubv10028423m.g, Carubv10028564m.g, Carubv10028571m.g, Carubv10028604m.g, Carubv10028649m.g, Carubv10028665m.g

Targets with a motif in a conserved element (1119):
Carubv10000043m.g, Carubv10000087m.g, Carubv10000088m.g, Carubv10000120m.g, Carubv10000126m.g, Carubv10000206m.g, Carubv10000209m.g, Carubv10000221m.g, Carubv10000242m.g, Carubv10000310m.g, Carubv10000311m.g, Carubv10000321m.g, Carubv10000331m.g, Carubv10000362m.g, Carubv10000376m.g, Carubv10000488m.g, Carubv10000508m.g, Carubv10000554m.g, Carubv10000560m.g, Carubv10000563m.g, Carubv10000569m.g, Carubv10000593m.g, Carubv10000628m.g, Carubv10000633m.g, Carubv10000643m.g,
Carubv10000687m.g, Carubv10000720m.g, Carubv10000739m.g, Carubv10000778m.g, Carubv10000854m.g, Carubv10000876m.g, Carubv10000879m.g, Carubv10000883m.g, Carubv10000884m.g, Carubv10000905m.g, Carubv10000923m.g, Carubv10000940m.g, Carubv10000977m.g, Carubv10001014m.g, Carubv10001086m.g, Carubv10001096m.g, Carubv10001098m.g, Carubv10001124m.g, Carubv10001127m.g, Carubv10001209m.g, Carubv10001214m.g, Carubv10001231m.g, Carubv10001292m.g, Carubv10001305m.g, Carubv10001336m.g,
Carubv10001382m.g, Carubv10001405m.g, Carubv10001435m.g, Carubv10001437m.g, Carubv10001448m.g, Carubv10001475m.g, Carubv10001539m.g, Carubv10001583m.g, Carubv10001591m.g, Carubv10001600m.g, Carubv10001620m.g, Carubv10001640m.g, Carubv10001707m.g, Carubv10001721m.g, Carubv10001748m.g, Carubv10001758m.g, Carubv10001771m.g, Carubv10001828m.g, Carubv10001836m.g, Carubv10001967m.g, Carubv10002006m.g, Carubv10002053m.g, Carubv10002073m.g, Carubv10002075m.g, Carubv10002138m.g,
Carubv10002139m.g, Carubv10002162m.g, Carubv10002165m.g, Carubv10002184m.g, Carubv10002207m.g, Carubv10002213m.g, Carubv10002217m.g, Carubv10002232m.g, Carubv10002260m.g, Carubv10002282m.g, Carubv10002302m.g, Carubv10002395m.g, Carubv10002401m.g, Carubv10002436m.g, Carubv10002462m.g, Carubv10002469m.g, Carubv10002517m.g, Carubv10002579m.g, Carubv10002604m.g, Carubv10002621m.g, Carubv10002626m.g, Carubv10002643m.g, Carubv10002670m.g, Carubv10002693m.g, Carubv10002751m.g,
Carubv10002752m.g, Carubv10002793m.g, Carubv10002852m.g, Carubv10002863m.g, Carubv10002913m.g, Carubv10003049m.g, Carubv10003068m.g, Carubv10003081m.g, Carubv10003128m.g, Carubv10003153m.g, Carubv10003155m.g, Carubv10003169m.g, Carubv10003172m.g, Carubv10003173m.g, Carubv10003177m.g, Carubv10003178m.g, Carubv10003195m.g, Carubv10003204m.g, Carubv10003213m.g, Carubv10003230m.g, Carubv10003267m.g, Carubv10003293m.g, Carubv10003322m.g, Carubv10003326m.g, Carubv10003331m.g,
Carubv10003376m.g, Carubv10003401m.g, Carubv10003404m.g, Carubv10003422m.g, Carubv10003429m.g, Carubv10003430m.g, Carubv10003460m.g, Carubv10003476m.g, Carubv10003486m.g, Carubv10003498m.g, Carubv10003499m.g, Carubv10003501m.g, Carubv10003540m.g, Carubv10003584m.g, Carubv10003609m.g, Carubv10003653m.g, Carubv10003654m.g, Carubv10003670m.g, Carubv10003673m.g, Carubv10003695m.g, Carubv10003710m.g, Carubv10003721m.g, Carubv10003748m.g, Carubv10003758m.g, Carubv10003760m.g,
Carubv10003763m.g, Carubv10003765m.g, Carubv10003786m.g, Carubv10003787m.g, Carubv10003795m.g, Carubv10003804m.g, Carubv10003807m.g, Carubv10003835m.g, Carubv10003863m.g, Carubv10003883m.g, Carubv10003912m.g, Carubv10003943m.g, Carubv10003979m.g, Carubv10004006m.g, Carubv10004007m.g, Carubv10004016m.g, Carubv10004100m.g, Carubv10004112m.g, Carubv10004127m.g, Carubv10004175m.g, Carubv10004196m.g, Carubv10004232m.g, Carubv10004237m.g, Carubv10004275m.g, Carubv10004322m.g,
Carubv10004388m.g, Carubv10004417m.g, Carubv10004473m.g, Carubv10004486m.g, Carubv10004610m.g, Carubv10004620m.g, Carubv10004830m.g, Carubv10004840m.g, Carubv10004844m.g, Carubv10004845m.g, Carubv10004870m.g, Carubv10004943m.g, Carubv10004980m.g, Carubv10005068m.g, Carubv10005098m.g, Carubv10005179m.g, Carubv10005210m.g, Carubv10005217m.g, Carubv10005224m.g, Carubv10005293m.g, Carubv10005314m.g, Carubv10005325m.g, Carubv10005350m.g, Carubv10005360m.g, Carubv10005386m.g,
Carubv10005420m.g, Carubv10005423m.g, Carubv10005469m.g, Carubv10005526m.g, Carubv10005552m.g, Carubv10005586m.g, Carubv10005607m.g, Carubv10005638m.g, Carubv10005665m.g, Carubv10005672m.g, Carubv10005706m.g, Carubv10005724m.g, Carubv10005772m.g, Carubv10005810m.g, Carubv10005839m.g, Carubv10005875m.g, Carubv10005883m.g, Carubv10005895m.g, Carubv10005928m.g, Carubv10005949m.g, Carubv10005960m.g, Carubv10005999m.g, Carubv10006009m.g, Carubv10006027m.g, Carubv10006037m.g,
Carubv10006042m.g, Carubv10006043m.g, Carubv10006072m.g, Carubv10006197m.g, Carubv10006207m.g, Carubv10006213m.g, Carubv10006222m.g, Carubv10006225m.g, Carubv10006234m.g, Carubv10006266m.g, Carubv10006316m.g, Carubv10006332m.g, Carubv10006348m.g, Carubv10006351m.g, Carubv10006353m.g, Carubv10006376m.g, Carubv10006416m.g, Carubv10006420m.g, Carubv10006423m.g, Carubv10006426m.g, Carubv10006432m.g, Carubv10006443m.g, Carubv10006494m.g, Carubv10006606m.g, Carubv10006619m.g,
Carubv10006625m.g, Carubv10006627m.g, Carubv10006645m.g, Carubv10006658m.g, Carubv10006662m.g, Carubv10006668m.g, Carubv10006709m.g, Carubv10006710m.g, Carubv10006712m.g, Carubv10006714m.g, Carubv10006739m.g, Carubv10006788m.g, Carubv10006836m.g, Carubv10006853m.g, Carubv10006858m.g, Carubv10006886m.g, Carubv10006900m.g, Carubv10006908m.g, Carubv10006949m.g, Carubv10006960m.g, Carubv10006962m.g, Carubv10006974m.g, Carubv10006989m.g, Carubv10007072m.g, Carubv10007089m.g,
Carubv10007097m.g, Carubv10007121m.g, Carubv10007150m.g, Carubv10007200m.g, Carubv10007207m.g, Carubv10007249m.g, Carubv10007262m.g, Carubv10007291m.g, Carubv10007306m.g, Carubv10007365m.g, Carubv10007398m.g, Carubv10007403m.g, Carubv10007410m.g, Carubv10007444m.g, Carubv10007468m.g, Carubv10007492m.g, Carubv10007502m.g, Carubv10007543m.g, Carubv10007554m.g, Carubv10007569m.g, Carubv10007631m.g, Carubv10007663m.g, Carubv10007680m.g, Carubv10007700m.g, Carubv10007703m.g,
Carubv10007715m.g, Carubv10007717m.g, Carubv10007755m.g, Carubv10007766m.g, Carubv10007773m.g, Carubv10007809m.g, Carubv10007833m.g, Carubv10007837m.g, Carubv10007880m.g, Carubv10007905m.g, Carubv10008001m.g, Carubv10008021m.g, Carubv10008024m.g, Carubv10008192m.g, Carubv10008238m.g, Carubv10008247m.g, Carubv10008283m.g, Carubv10008285m.g, Carubv10008319m.g, Carubv10008376m.g, Carubv10008388m.g, Carubv10008453m.g, Carubv10008507m.g, Carubv10008574m.g, Carubv10008619m.g,
Carubv10008677m.g, Carubv10008692m.g, Carubv10008711m.g, Carubv10008723m.g, Carubv10008764m.g, Carubv10008771m.g, Carubv10008775m.g, Carubv10008794m.g, Carubv10008806m.g, Carubv10008821m.g, Carubv10008888m.g, Carubv10008914m.g, Carubv10008936m.g, Carubv10008948m.g, Carubv10008965m.g, Carubv10009049m.g, Carubv10009057m.g, Carubv10009120m.g, Carubv10009124m.g, Carubv10009142m.g, Carubv10009163m.g, Carubv10009216m.g, Carubv10009217m.g, Carubv10009231m.g, Carubv10009251m.g,
Carubv10009282m.g, Carubv10009290m.g, Carubv10009327m.g, Carubv10009340m.g, Carubv10009418m.g, Carubv10009480m.g, Carubv10009567m.g, Carubv10009581m.g, Carubv10009634m.g, Carubv10009746m.g, Carubv10009762m.g, Carubv10009791m.g, Carubv10009796m.g, Carubv10009799m.g, Carubv10009806m.g, Carubv10009810m.g, Carubv10009869m.g, Carubv10009878m.g, Carubv10009904m.g, Carubv10009946m.g, Carubv10009977m.g, Carubv10009986m.g, Carubv10010006m.g, Carubv10010016m.g, Carubv10010045m.g,
Carubv10010073m.g, Carubv10010081m.g, Carubv10010133m.g, Carubv10010138m.g, Carubv10010178m.g, Carubv10010188m.g, Carubv10010213m.g, Carubv10010297m.g, Carubv10010331m.g, Carubv10010339m.g, Carubv10010364m.g, Carubv10010366m.g, Carubv10010371m.g, Carubv10010380m.g, Carubv10010389m.g, Carubv10010412m.g, Carubv10010421m.g, Carubv10010564m.g, Carubv10010597m.g, Carubv10010647m.g, Carubv10010681m.g, Carubv10010739m.g, Carubv10010750m.g, Carubv10010893m.g, Carubv10010913m.g,
Carubv10010935m.g, Carubv10010937m.g, Carubv10010938m.g, Carubv10011002m.g, Carubv10011014m.g, Carubv10011025m.g, Carubv10011035m.g, Carubv10011044m.g, Carubv10011052m.g, Carubv10011056m.g, Carubv10011098m.g, Carubv10011121m.g, Carubv10011125m.g, Carubv10011195m.g, Carubv10011205m.g, Carubv10011206m.g, Carubv10011256m.g, Carubv10011360m.g, Carubv10011408m.g, Carubv10011423m.g, Carubv10011435m.g, Carubv10011449m.g, Carubv10011468m.g, Carubv10011477m.g, Carubv10011482m.g,
Carubv10011558m.g, Carubv10011566m.g, Carubv10011586m.g, Carubv10011609m.g, Carubv10011621m.g, Carubv10011640m.g, Carubv10011652m.g, Carubv10011657m.g, Carubv10011666m.g, Carubv10011704m.g, Carubv10011719m.g, Carubv10011729m.g, Carubv10011781m.g, Carubv10011809m.g, Carubv10011816m.g, Carubv10011837m.g, Carubv10011849m.g, Carubv10011860m.g, Carubv10011869m.g, Carubv10011870m.g, Carubv10011874m.g, Carubv10011875m.g, Carubv10011901m.g, Carubv10011926m.g, Carubv10011939m.g,
Carubv10011947m.g, Carubv10011954m.g, Carubv10011993m.g, Carubv10011995m.g, Carubv10012007m.g, Carubv10012008m.g, Carubv10012022m.g, Carubv10012042m.g, Carubv10012057m.g, Carubv10012083m.g, Carubv10012107m.g, Carubv10012140m.g, Carubv10012145m.g, Carubv10012159m.g, Carubv10012207m.g, Carubv10012213m.g, Carubv10012223m.g, Carubv10012232m.g, Carubv10012263m.g, Carubv10012280m.g, Carubv10012327m.g, Carubv10012330m.g, Carubv10012334m.g, Carubv10012343m.g, Carubv10012364m.g,
Carubv10012365m.g, Carubv10012387m.g, Carubv10012422m.g, Carubv10012466m.g, Carubv10012492m.g, Carubv10012493m.g, Carubv10012498m.g, Carubv10012506m.g, Carubv10012520m.g, Carubv10012555m.g, Carubv10012556m.g, Carubv10012558m.g, Carubv10012563m.g, Carubv10012564m.g, Carubv10012587m.g, Carubv10012602m.g, Carubv10012611m.g, Carubv10012617m.g, Carubv10012625m.g, Carubv10012660m.g, Carubv10012664m.g, Carubv10012687m.g, Carubv10012726m.g, Carubv10012728m.g, Carubv10012760m.g,
Carubv10012836m.g, Carubv10012846m.g, Carubv10012853m.g, Carubv10012856m.g, Carubv10012859m.g, Carubv10012874m.g, Carubv10012916m.g, Carubv10012922m.g, Carubv10012952m.g, Carubv10012982m.g, Carubv10013035m.g, Carubv10013082m.g, Carubv10013089m.g, Carubv10013156m.g, Carubv10013163m.g, Carubv10013192m.g, Carubv10013222m.g, Carubv10013231m.g, Carubv10013259m.g, Carubv10013262m.g, Carubv10013274m.g, Carubv10013376m.g, Carubv10013404m.g, Carubv10013421m.g, Carubv10013497m.g,
Carubv10013599m.g, Carubv10013726m.g, Carubv10013783m.g, Carubv10013804m.g, Carubv10013852m.g, Carubv10013856m.g, Carubv10013897m.g, Carubv10013899m.g, Carubv10013913m.g, Carubv10013969m.g, Carubv10014007m.g, Carubv10014023m.g, Carubv10014025m.g, Carubv10014043m.g, Carubv10014046m.g, Carubv10014076m.g, Carubv10014115m.g, Carubv10014123m.g, Carubv10014157m.g, Carubv10014186m.g, Carubv10014187m.g, Carubv10014193m.g, Carubv10014219m.g, Carubv10014227m.g, Carubv10014236m.g,
Carubv10014282m.g, Carubv10014290m.g, Carubv10014308m.g, Carubv10014313m.g, Carubv10014328m.g, Carubv10014332m.g, Carubv10014354m.g, Carubv10014356m.g, Carubv10014383m.g, Carubv10014418m.g, Carubv10014438m.g, Carubv10014477m.g, Carubv10014494m.g, Carubv10014563m.g, Carubv10014591m.g, Carubv10014601m.g, Carubv10014628m.g, Carubv10014664m.g, Carubv10014716m.g, Carubv10014729m.g, Carubv10014751m.g, Carubv10014759m.g, Carubv10014777m.g, Carubv10014820m.g, Carubv10014863m.g,
Carubv10014892m.g, Carubv10014909m.g, Carubv10014913m.g, Carubv10014915m.g, Carubv10014923m.g, Carubv10014932m.g, Carubv10014943m.g, Carubv10014951m.g, Carubv10014954m.g, Carubv10014970m.g, Carubv10014981m.g, Carubv10014987m.g, Carubv10015013m.g, Carubv10015033m.g, Carubv10015115m.g, Carubv10015128m.g, Carubv10015136m.g, Carubv10015149m.g, Carubv10015191m.g, Carubv10015199m.g, Carubv10015217m.g, Carubv10015256m.g, Carubv10015257m.g, Carubv10015283m.g, Carubv10015310m.g,
Carubv10015320m.g, Carubv10015330m.g, Carubv10015369m.g, Carubv10015405m.g, Carubv10015407m.g, Carubv10015438m.g, Carubv10015456m.g, Carubv10015475m.g, Carubv10015521m.g, Carubv10015544m.g, Carubv10015571m.g, Carubv10015574m.g, Carubv10015576m.g, Carubv10015606m.g, Carubv10015627m.g, Carubv10015630m.g, Carubv10015636m.g, Carubv10015670m.g, Carubv10015693m.g, Carubv10015703m.g, Carubv10015708m.g, Carubv10015710m.g, Carubv10015721m.g, Carubv10015738m.g, Carubv10015742m.g,
Carubv10015745m.g, Carubv10015749m.g, Carubv10015756m.g, Carubv10015798m.g, Carubv10015848m.g, Carubv10015854m.g, Carubv10015855m.g, Carubv10015874m.g, Carubv10015965m.g, Carubv10015998m.g, Carubv10016005m.g, Carubv10016013m.g, Carubv10016018m.g, Carubv10016067m.g, Carubv10016072m.g, Carubv10016081m.g, Carubv10016082m.g, Carubv10016093m.g, Carubv10016097m.g, Carubv10016139m.g, Carubv10016145m.g, Carubv10016186m.g, Carubv10016239m.g, Carubv10016242m.g, Carubv10016253m.g,
Carubv10016258m.g, Carubv10016260m.g, Carubv10016277m.g, Carubv10016327m.g, Carubv10016361m.g, Carubv10016444m.g, Carubv10016536m.g, Carubv10016632m.g, Carubv10016636m.g, Carubv10016661m.g, Carubv10016682m.g, Carubv10016731m.g, Carubv10016753m.g, Carubv10016806m.g, Carubv10016818m.g, Carubv10016835m.g, Carubv10016837m.g, Carubv10016858m.g, Carubv10016908m.g, Carubv10017007m.g, Carubv10017082m.g, Carubv10017095m.g, Carubv10017228m.g, Carubv10017248m.g, Carubv10017290m.g,
Carubv10017306m.g, Carubv10017360m.g, Carubv10017425m.g, Carubv10017433m.g, Carubv10017450m.g, Carubv10017469m.g, Carubv10017471m.g, Carubv10017476m.g, Carubv10017483m.g, Carubv10017507m.g, Carubv10017530m.g, Carubv10017555m.g, Carubv10017573m.g, Carubv10017593m.g, Carubv10017620m.g, Carubv10017638m.g, Carubv10017641m.g, Carubv10017659m.g, Carubv10017723m.g, Carubv10017731m.g, Carubv10017755m.g, Carubv10017902m.g, Carubv10017920m.g, Carubv10017947m.g, Carubv10017960m.g,
Carubv10017966m.g, Carubv10018002m.g, Carubv10018034m.g, Carubv10018036m.g, Carubv10018110m.g, Carubv10018151m.g, Carubv10018159m.g, Carubv10018200m.g, Carubv10018224m.g, Carubv10018245m.g, Carubv10018248m.g, Carubv10018436m.g, Carubv10018438m.g, Carubv10018486m.g, Carubv10018505m.g, Carubv10018527m.g, Carubv10018575m.g, Carubv10018596m.g, Carubv10018597m.g, Carubv10018600m.g, Carubv10018601m.g, Carubv10018671m.g, Carubv10018679m.g, Carubv10018685m.g, Carubv10018688m.g,
Carubv10018699m.g, Carubv10018719m.g, Carubv10018785m.g, Carubv10018788m.g, Carubv10018794m.g, Carubv10018821m.g, Carubv10018827m.g, Carubv10018837m.g, Carubv10018867m.g, Carubv10018869m.g, Carubv10018870m.g, Carubv10018888m.g, Carubv10018899m.g, Carubv10018902m.g, Carubv10018919m.g, Carubv10018958m.g, Carubv10018972m.g, Carubv10019038m.g, Carubv10019047m.g, Carubv10019080m.g, Carubv10019117m.g, Carubv10019217m.g, Carubv10019246m.g, Carubv10019253m.g, Carubv10019267m.g,
Carubv10019272m.g, Carubv10019297m.g, Carubv10019312m.g, Carubv10019325m.g, Carubv10019352m.g, Carubv10019357m.g, Carubv10019364m.g, Carubv10019371m.g, Carubv10019389m.g, Carubv10019475m.g, Carubv10019476m.g, Carubv10019578m.g, Carubv10019591m.g, Carubv10019601m.g, Carubv10019618m.g, Carubv10019674m.g, Carubv10019689m.g, Carubv10019693m.g, Carubv10019783m.g, Carubv10019786m.g, Carubv10019794m.g, Carubv10019817m.g, Carubv10019825m.g, Carubv10019855m.g, Carubv10019928m.g,
Carubv10019936m.g, Carubv10019957m.g, Carubv10019991m.g, Carubv10020012m.g, Carubv10020072m.g, Carubv10020138m.g, Carubv10020154m.g, Carubv10020181m.g, Carubv10020251m.g, Carubv10020268m.g, Carubv10020327m.g, Carubv10020354m.g, Carubv10020375m.g, Carubv10020402m.g, Carubv10020436m.g, Carubv10020445m.g, Carubv10020464m.g, Carubv10020528m.g, Carubv10020534m.g, Carubv10020553m.g, Carubv10020556m.g, Carubv10020570m.g, Carubv10020606m.g, Carubv10020646m.g, Carubv10020655m.g,
Carubv10020656m.g, Carubv10020670m.g, Carubv10020673m.g, Carubv10020674m.g, Carubv10020723m.g, Carubv10020728m.g, Carubv10020816m.g, Carubv10020830m.g, Carubv10020853m.g, Carubv10020861m.g, Carubv10020869m.g, Carubv10020891m.g, Carubv10020945m.g, Carubv10020964m.g, Carubv10020974m.g, Carubv10020995m.g, Carubv10021048m.g, Carubv10021149m.g, Carubv10021238m.g, Carubv10021246m.g, Carubv10021264m.g, Carubv10021266m.g, Carubv10021279m.g, Carubv10021293m.g, Carubv10021321m.g,
Carubv10021371m.g, Carubv10021388m.g, Carubv10021410m.g, Carubv10021422m.g, Carubv10021435m.g, Carubv10021441m.g, Carubv10021490m.g, Carubv10021515m.g, Carubv10021516m.g, Carubv10021529m.g, Carubv10021539m.g, Carubv10021561m.g, Carubv10021593m.g, Carubv10021601m.g, Carubv10021625m.g, Carubv10021633m.g, Carubv10021643m.g, Carubv10021669m.g, Carubv10021692m.g, Carubv10021727m.g, Carubv10021734m.g, Carubv10021768m.g, Carubv10021823m.g, Carubv10021841m.g, Carubv10021904m.g,
Carubv10021909m.g, Carubv10021932m.g, Carubv10021938m.g, Carubv10021954m.g, Carubv10021981m.g, Carubv10021987m.g, Carubv10022007m.g, Carubv10022021m.g, Carubv10022098m.g, Carubv10022135m.g, Carubv10022154m.g, Carubv10022168m.g, Carubv10022180m.g, Carubv10022183m.g, Carubv10022219m.g, Carubv10022221m.g, Carubv10022225m.g, Carubv10022246m.g, Carubv10022292m.g, Carubv10022294m.g, Carubv10022317m.g, Carubv10022326m.g, Carubv10022328m.g, Carubv10022330m.g, Carubv10022360m.g,
Carubv10022381m.g, Carubv10022420m.g, Carubv10022430m.g, Carubv10022432m.g, Carubv10022498m.g, Carubv10022548m.g, Carubv10022556m.g, Carubv10022574m.g, Carubv10022575m.g, Carubv10022653m.g, Carubv10022660m.g, Carubv10022685m.g, Carubv10022767m.g, Carubv10022777m.g, Carubv10022799m.g, Carubv10022866m.g, Carubv10022909m.g, Carubv10022955m.g, Carubv10022970m.g, Carubv10022979m.g, Carubv10022995m.g, Carubv10023015m.g, Carubv10023037m.g, Carubv10023047m.g, Carubv10023125m.g,
Carubv10023133m.g, Carubv10023136m.g, Carubv10023206m.g, Carubv10023254m.g, Carubv10023262m.g, Carubv10023315m.g, Carubv10023316m.g, Carubv10023386m.g, Carubv10023391m.g, Carubv10023410m.g, Carubv10023422m.g, Carubv10023426m.g, Carubv10023439m.g, Carubv10023537m.g, Carubv10023547m.g, Carubv10023560m.g, Carubv10023588m.g, Carubv10023594m.g, Carubv10023621m.g, Carubv10023671m.g, Carubv10023864m.g, Carubv10023901m.g, Carubv10023918m.g, Carubv10023923m.g, Carubv10023959m.g,
Carubv10023978m.g, Carubv10024016m.g, Carubv10024032m.g, Carubv10024041m.g, Carubv10024060m.g, Carubv10024067m.g, Carubv10024114m.g, Carubv10024155m.g, Carubv10024202m.g, Carubv10024204m.g, Carubv10024240m.g, Carubv10024243m.g, Carubv10024267m.g, Carubv10024274m.g, Carubv10024325m.g, Carubv10024379m.g, Carubv10024440m.g, Carubv10024442m.g, Carubv10024484m.g, Carubv10024503m.g, Carubv10024521m.g, Carubv10024523m.g, Carubv10024525m.g, Carubv10024537m.g, Carubv10024613m.g,
Carubv10024658m.g, Carubv10024682m.g, Carubv10024687m.g, Carubv10024689m.g, Carubv10024696m.g, Carubv10024707m.g, Carubv10024752m.g, Carubv10024760m.g, Carubv10024783m.g, Carubv10024820m.g, Carubv10024832m.g, Carubv10024844m.g, Carubv10024856m.g, Carubv10024876m.g, Carubv10024892m.g, Carubv10024915m.g, Carubv10024961m.g, Carubv10025017m.g, Carubv10025050m.g, Carubv10025092m.g, Carubv10025130m.g, Carubv10025161m.g, Carubv10025200m.g, Carubv10025220m.g, Carubv10025223m.g,
Carubv10025225m.g, Carubv10025236m.g, Carubv10025262m.g, Carubv10025273m.g, Carubv10025278m.g, Carubv10025303m.g, Carubv10025313m.g, Carubv10025350m.g, Carubv10025423m.g, Carubv10025424m.g, Carubv10025452m.g, Carubv10025464m.g, Carubv10025478m.g, Carubv10025485m.g, Carubv10025494m.g, Carubv10025530m.g, Carubv10025539m.g, Carubv10025576m.g, Carubv10025581m.g, Carubv10025588m.g, Carubv10025599m.g, Carubv10025602m.g, Carubv10025670m.g, Carubv10025695m.g, Carubv10025724m.g,
Carubv10025749m.g, Carubv10025754m.g, Carubv10025840m.g, Carubv10025841m.g, Carubv10025853m.g, Carubv10025925m.g, Carubv10025932m.g, Carubv10025942m.g, Carubv10026025m.g, Carubv10026030m.g, Carubv10026036m.g, Carubv10026041m.g, Carubv10026047m.g, Carubv10026069m.g, Carubv10026096m.g, Carubv10026100m.g, Carubv10026153m.g, Carubv10026253m.g, Carubv10026264m.g, Carubv10026302m.g, Carubv10026456m.g, Carubv10026472m.g, Carubv10026509m.g, Carubv10026539m.g, Carubv10026540m.g,
Carubv10026543m.g, Carubv10026566m.g, Carubv10026681m.g, Carubv10026700m.g, Carubv10026711m.g, Carubv10026763m.g, Carubv10026798m.g, Carubv10026838m.g, Carubv10026884m.g, Carubv10026974m.g, Carubv10026978m.g, Carubv10026992m.g, Carubv10027003m.g, Carubv10027069m.g, Carubv10027081m.g, Carubv10027089m.g, Carubv10027096m.g, Carubv10027161m.g, Carubv10027184m.g, Carubv10027202m.g, Carubv10027216m.g, Carubv10027243m.g, Carubv10027252m.g, Carubv10027314m.g, Carubv10027344m.g,
Carubv10027423m.g, Carubv10027507m.g, Carubv10027528m.g, Carubv10027547m.g, Carubv10027548m.g, Carubv10027555m.g, Carubv10027585m.g, Carubv10027590m.g, Carubv10027609m.g, Carubv10027621m.g, Carubv10027633m.g, Carubv10027657m.g, Carubv10027667m.g, Carubv10027687m.g, Carubv10027703m.g, Carubv10027704m.g, Carubv10027720m.g, Carubv10027727m.g, Carubv10027752m.g, Carubv10027758m.g, Carubv10027800m.g, Carubv10027824m.g, Carubv10027834m.g, Carubv10027890m.g, Carubv10027923m.g,
Carubv10027942m.g, Carubv10027955m.g, Carubv10027964m.g, Carubv10027999m.g, Carubv10028000m.g, Carubv10028008m.g, Carubv10028029m.g, Carubv10028054m.g, Carubv10028073m.g, Carubv10028075m.g, Carubv10028077m.g, Carubv10028121m.g, Carubv10028138m.g, Carubv10028143m.g, Carubv10028172m.g, Carubv10028185m.g, Carubv10028203m.g, Carubv10028208m.g, Carubv10028210m.g, Carubv10028216m.g, Carubv10028217m.g, Carubv10028225m.g, Carubv10028229m.g, Carubv10028249m.g, Carubv10028272m.g,
Carubv10028282m.g, Carubv10028313m.g, Carubv10028330m.g, Carubv10028379m.g, Carubv10028382m.g, Carubv10028453m.g, Carubv10028458m.g, Carubv10028477m.g, Carubv10028484m.g, Carubv10028506m.g, Carubv10028527m.g, Carubv10028530m.g, Carubv10028541m.g, Carubv10028566m.g, Carubv10028590m.g, Carubv10028602m.g, Carubv10028613m.g, Carubv10028629m.g, Carubv10028664m.g

Regulon: Carubv10012143m.g targets
